Protein lipoylation via exogenous pathway in Enterococcus columbae DSM 7374 = ATCC 51263

Class: Protein modification. Proteins placed by automatic annotation (unreviewed entries).

Sub-pathway: protein N(6)-(lipoyl)lysine from lipoate
Step 1 of 2: lipoate--protein ligase (EC 6.3.1.20). Genes: I568_00400 (S0KRG7), I568_01967 (S1MTW3), I568_01820 (S1MUX8)
  L-lysyl-[lipoyl-carrier protein] + (R)-lipoate + ATP = N(6)-[(R)-lipoyl]-L-lysyl-[lipoyl-carrier protein] + AMP + diphosphate + H(+) [RHEA:49288]
